Organism: Zea mays
Source: MapMan bin assignment (MapMan store resource 537)

Genes assigned to this bin (3):
- Zm00001d008671
- LOC100382426 (Cycloartenol synthase)
- LOC103654926 (cycloartenol synthase)

MapMan bin: Secondary metabolism > terpenoids > cycloartenol biosynthesis > cycloartenol synthase
Identifier: 9.1.5.3
Parent bin: Secondary metabolism > terpenoids > cycloartenol biosynthesis
